# Protein homeostasis > ubiquitin-proteasome system > membrane-associated protein degradation > ER-associated protein degradation (ERAD)

Organism: Spirodela polyrhiza
Source: MapMan bin assignment (PLAZA 5.0)

Protein homeostasis > ubiquitin-proteasome system > membrane-associated protein degradation > ER-associated protein degradation (ERAD) > HRD1 E3 ubiquitin ligase complex (7):
Spipo29G0023300, Spipo6G0014100, Spipo6G0043300, Spipo29G0017800, Spipo31G0008900, Spipo2G0013300, Spipo22G0036800

Protein homeostasis > ubiquitin-proteasome system > membrane-associated protein degradation > ER-associated protein degradation (ERAD) > substrate extraction (5):
Spipo0G0022800, Spipo18G0006000, Spipo20G0003800, Spipo7G0017000, Spipo14G0051100

Protein homeostasis > ubiquitin-proteasome system > membrane-associated protein degradation > ER-associated protein degradation (ERAD) > substrate processing (4):
Spipo9G0056100, Spipo2G0114000, Spipo14G0050100, Spipo9G0018400

Protein homeostasis > ubiquitin-proteasome system > membrane-associated protein degradation > ER-associated protein degradation (ERAD) > delivery to proteasome (6):
Spipo2G0022600, Spipo11G0046000, Spipo9G0049400, Spipo15G0031500, Spipo5G0020300, Spipo28G0014200

Identifier: 19.2.4.2
Parent bin: Protein homeostasis > ubiquitin-proteasome system > membrane-associated protein degradation
Child terms with annotated genes: Protein homeostasis > ubiquitin-proteasome system > membrane-associated protein degradation > ER-associated protein degradation (ERAD) > HRD1 E3 ubiquitin ligase complex (7); Protein homeostasis > ubiquitin-proteasome system > membrane-associated protein degradation > ER-associated protein degradation (ERAD) > substrate extraction (5); Protein homeostasis > ubiquitin-proteasome system > membrane-associated protein degradation > ER-associated protein degradation (ERAD) > substrate processing (4); Protein homeostasis > ubiquitin-proteasome system > membrane-associated protein degradation > ER-associated protein degradation (ERAD) > delivery to proteasome (6)
